Organism: Achromobacter insuavis. Proteins placed by automatic annotation (unreviewed entries).

Sub-pathway: spermidine from putrescine
Step 1 of 1: spermidine synthase (EC 2.5.1.16). Genes: speE_2 (LMG26845_04947, A0A6J5B7D3)
  S-adenosyl 3-(methylsulfanyl)propylamine + putrescine = S-methyl-5'-thioadenosine + spermidine + H(+) [RHEA:12721]

Pathway: spermidine biosynthesis (amine and polyamine biosynthesis) in Achromobacter insuavis.
